7,8-dihydroneopterin triphosphate biosynthesis in Photobacterium carnosum

Class: Cofactor biosynthesis. Proteins placed by automatic annotation (unreviewed entries).

Sub-pathway: 7,8-dihydroneopterin triphosphate from GTP
Step 1 of 1: GTP cyclohydrolase I (EC 3.5.4.16). Genes: folE (CIK00_10135, A0A2N4USL2)
  GTP + H2O = 7,8-dihydroneopterin 3'-triphosphate + formate + H(+) [RHEA:17473]
